Glycolysis / Gluconeogenesis in unclassified Odoribacteraceae (metagenomic species pangenome msp_0827)
Subsystem of Gut microbiome atlas model msp_0827, a genome-scale metabolic model of unclassified Odoribacteraceae (metagenomic species pangenome msp_0827). It holds 13 reactions.
The model file names no subsystems; reactions are grouped by the subsystem or pathway that their identifiers have in BiGG, VMH, KEGG or MetaCyc, so a group may be only a fragment of its pathway.

1. ATP:oxaloacetate carboxy-lyase (transphosphorylating), EC 4.1.1.49
   ATP + Oxaloacetate + H+ -> ADP + CO2 + Phosphoenolpyruvate  (cytosol)

2. ATP:pyruvate O2-phosphotransferase, EC 2.7.1.40
   ADP + Phosphoenolpyruvate -> ATP + Pyruvate  (cytosol)

3. pyruvate:thiamin diphosphate acetaldehydetransferase, EC 1.2.4.1, 2.2.1.6, 4.1.1.1
   Pyruvate + TPP + H+ -> CO2 + 2-Hydroxyethyl-ThPP  (cytosol)

4. pyruvate:ferredoxin 2-oxidoreductase (CoA-acetylating), EC 1.2.7.1
   CoA + Pyruvate + 2 Oxidizedferredoxin -> CO2 + Acetyl-CoA + 2 H+ + 2 Reducedferredoxin  (cytosol)

5. 2-Phospho-D-glycerate hydro-lyase, EC 4.2.1.11
   2-Phospho-D-glycerate <-> H2O + Phosphoenolpyruvate  (cytosol)

6. alpha-D-Glucose 1-phosphate 1,6-phosphomutase, EC 5.4.2.2, 5.4.2.5
   Glucose-1-phosphate <-> D-glucose-6-phosphate  (cytosol)

7. alpha-D-Glucose 6-phosphate ketol-isomerase, EC 5.1.3.15, 5.3.1.9
   D-glucose-6-phosphate <-> beta-D-Glucose 6-phosphate  (cytosol)

8. beta-D-Glucose 6-phosphate ketol-isomerase, EC 5.3.1.9
   beta-D-Glucose 6-phosphate <-> D-fructose-6-phosphate  (cytosol)

9. D-Glyceraldehyde-3-phosphate ketol-isomerase, EC 5.3.1.1
   Glyceraldehyde3-phosphate <-> Glycerone-phosphate  (cytosol)

10. D-Glyceraldehyde-3-phosphate:NAD+ oxidoreductase(phosphorylating), EC 1.2.1.12, 1.2.1.13, 1.2.1.59
   NAD + Phosphate + Glyceraldehyde3-phosphate <-> NADH + 1,3-Bisphospho-D-glycerate  (cytosol)

11. 2-Phospho-D-glycerate 2,3-phosphomutase, EC 5.4.2.1, 5.4.2.4
   2-Phospho-D-glycerate <-> 3-Phosphoglycerate  (cytosol)

12. alpha-D-Glucose 1-epimerase, EC 5.1.3.3
   D-Glucose <-> beta-D-Glucose  (cytosol)

13. ATP:D-glucose 6-phosphotransferase, EC 2.7.1.1, 2.7.1.2
   ATP + beta-D-Glucose -> ADP + beta-D-Glucose 6-phosphate  (cytosol)